Organism: Phyllostachys edulis
Source: MapMan bin assignment (PLAZA 5.0)

Component ASH2 (1):
PH02Gene44897

Component RBL (2):
PH02Gene11881, PH02Gene29062

Component WDR5 (5):
PH02Gene12446, PH02Gene17875, PH02Gene41240, PH02Gene46712, PH02Gene46893

Auxiliary component S2Lb (2):
PH02Gene24617 PH02Gene35952

MapMan bin: Chromatin organisation > post-translational histone modification > histone lysine methylation > COMPASS histone trimethylation complex
Identifier: 12.3.3.1
Parent bin: Chromatin organisation > post-translational histone modification > histone lysine methylation
Child terms with annotated genes: Chromatin organisation > post-translational histone modification > histone lysine methylation > COMPASS histone trimethylation complex > component ASH2 (1); Chromatin organisation > post-translational histone modification > histone lysine methylation > COMPASS histone trimethylation complex > component RBL (2); Chromatin organisation > post-translational histone modification > histone lysine methylation > COMPASS histone trimethylation complex > component WDR5 (5); Chromatin organisation > post-translational histone modification > histone lysine methylation > COMPASS histone trimethylation complex > auxiliary component S2Lb (2)
